Organism: Nothocercus julius. Proteins placed by automatic annotation (unreviewed entries).

Other members. Genes: Nsmce2 (NOTJUL_R03812, A0A7K7W2V8), Pias2 (NOTJUL_R05116, A0A7K7W434), Pias1 (NOTJUL_R07422, A0A7K7WAY4), Pias4 (NOTJUL_R14034, A0A7K7WU71), Pias3 (NOTJUL_R08125, A0A7K7WVC3)

Pathway: protein sumoylation (protein modification) in Nothocercus julius.
